UMP biosynthesis via de novo pathway in Hydrogenivirga caldilitoris

Class: Pyrimidine metabolism. Proteins placed by automatic annotation (unreviewed entries).

Sub-pathway: (S)-dihydroorotate from bicarbonate
Step 1 of 3: carbamoyl-phosphate synthase (glutamine-hydrolyzing) (EC 6.3.5.5); glutaminase (EC 3.5.1.2). Genes: carA (BCF55_0769, A0A497XQG0)
  hydrogencarbonate + L-glutamine + 2 ATP + H2O = carbamoyl phosphate + L-glutamate + 2 ADP + phosphate + 2 H(+) [RHEA:18633]
  L-glutamine + H2O = L-glutamate + NH4(+) [RHEA:15889]
Step 1 of 3: carbamoyl-phosphate synthase (glutamine-hydrolyzing) (EC 6.3.5.5); carbamoyl-phosphate synthase (ammonia) (EC 6.3.4.16). Genes: BCF55_1142 (A0A497XPH0)
  hydrogencarbonate + L-glutamine + 2 ATP + H2O = carbamoyl phosphate + L-glutamate + 2 ADP + phosphate + 2 H(+) [RHEA:18633]
  hydrogencarbonate + NH4(+) + 2 ATP = carbamoyl phosphate + 2 ADP + phosphate + 2 H(+) [RHEA:18029]
Step 3 of 3: dihydroorotase (EC 3.5.2.3). Genes: pyrC (BCF55_0228, A0A497XMD0)
  (S)-dihydroorotate + H2O = N-carbamoyl-L-aspartate + H(+) [RHEA:24296]

Sub-pathway: UMP from orotate
Step 1 of 2: orotate phosphoribosyltransferase (EC 2.4.2.10). Genes: pyrE (BCF55_1011, A0A497XRK7)
  orotidine 5'-phosphate + diphosphate = orotate + 5-phospho-alpha-D-ribose 1-diphosphate [RHEA:10380]
Step 2 of 2: orotidine-5'-phosphate decarboxylase (EC 4.1.1.23). Genes: BCF55_1533 (A0A497XSF9)
  orotidine 5'-phosphate + H(+) = UMP + CO2 [RHEA:11596]

Not placed at a step:
Member. Genes: pyrD (BCF55_1569, A0A497XSX4)
  (S)-dihydroorotate + A = orotate + AH2 [RHEA:18073]
Other members. Genes: BCF55_0868 (A0A497XTY2)
